Protein homeostasis > proteolysis > serine-type peptidase activities > chloroplast Clp-type protease complex > plant-specific stabilizing component ClpT
Trochodendron aralioides, MapMan bin assignment (PLAZA 5.0)

Identifier: 19.4.2.9.3
Parent bin: Protein homeostasis > proteolysis > serine-type peptidase activities > chloroplast Clp-type protease complex

Genes assigned to this bin (2):
- TAR375G1145
- TAR636G0670
